# Glutathione metabolism - Microbulbifer hydrolyticus
KEGG pathway mhyd00480
Organism: Microbulbifer hydrolyticus (Prokaryotes > Bacteria > other Gammaproteobacteria > Microbulbifer)
The steps and any description are KEGG's general ones. This genome's genes are matched to them by orthology.
Class: Metabolism > Metabolism of other amino acids

Glutathione biosynthesis, glutamate => glutathione (module M00118, complete in this genome):
Step 1: L-Glutamate => gamma-L-Glutamyl-L-cysteine. ATP + L-Glutamate + L-Cysteine <=> ADP + Orthophosphate + gamma-L-Glutamyl-L-cysteine (R00894, EC 6.3.2.2). Catalysed by glutamate---cysteine ligase: GTQ55_00670.
Step 2: gamma-L-Glutamyl-L-cysteine => Glutathione. ATP + gamma-L-Glutamyl-L-cysteine + Glycine <=> ADP + Orthophosphate + Glutathione (R00497, EC 6.3.2.3). Catalysed by glutathione synthase: gshB (GTQ55_16650).

Further reactions:
5-Oxoproline => L-Glutamate. ATP + 5-Oxoproline + 2 H2O <=> ADP + Orthophosphate + L-Glutamate (R00251, EC 3.5.2.9). Catalysed by 5-oxoprolinase (ATP-hydrolysing) subunit A: pxpA (GTQ55_14595); 5-oxoprolinase (ATP-hydrolysing) subunit C: GTQ55_07150.
NADPH + Glutathione disulfide => NADP+ + Glutathione. 2 Glutathione + NADP+ <=> Glutathione disulfide + NADPH + H+ (R00115, EC 1.8.1.7). Catalysed by glutathione reductase (NADPH): gorA (GTQ55_07535).
Glutathione => Glutathione disulfide. Hydrogen peroxide + 2 Glutathione <=> Glutathione disulfide + 2 H2O (R00274, EC 1.11.1.9). Catalysed by glutathione peroxidase: GTQ55_04300.
Glutathione => Cys-Gly + L-Glutamate. Glutathione + H2O <=> Cys-Gly + L-Glutamate (R00494, EC 3.4.19.13). Catalysed by gamma-glutamyltranspeptidase / glutathione hydrolase: ggt (GTQ55_00575), ggt (GTQ55_06955).
Cys-Gly => Glycine + L-Cysteine. Cys-Gly + H2O <=> L-Cysteine + Glycine (R00899, EC 3.4.11.1, 3.4.11.2, 3.4.11.23, 3.4.13.-). Catalysed by leucyl aminopeptidase: GTQ55_12580; aminopeptidase N: pepN (GTQ55_06960); dipeptidase D: GTQ55_08565, pepD (GTQ55_10975); PepB aminopeptidase: pepB (GTQ55_16430).
Glutathione + L-Amino acid => (5-L-Glutamyl)-L-amino acid + Cys-Gly. Glutathione + L-Amino acid <=> Cys-Gly + (5-L-Glutamyl)-L-amino acid (R01262, EC 2.3.2.2). Catalysed by gamma-glutamyltranspeptidase / glutathione hydrolase: ggt.
RX + Glutathione => R-S-Glutathione. RX + Glutathione <=> Halide + R-S-Glutathione (R03522, EC 2.5.1.18). Catalysed by glutathione S-transferase: gstA (GTQ55_00245), GTQ55_02730, GTQ55_02760, GTQ55_09970.
R-S-Glutathione => R-S-Cysteinylglycine + L-Glutamate. R-S-Glutathione + H2O <=> R-S-Cysteinylglycine + L-Glutamate (R03916, EC 2.3.2.2). Catalysed by gamma-glutamyltranspeptidase / glutathione hydrolase: ggt.
R-S-Cysteinylglycine => S-Substituted L-cysteine + Glycine. R-S-Cysteinylglycine + H2O <=> S-Substituted L-cysteine + Glycine (R04951, EC 3.4.11.1, 3.4.11.2, 3.4.11.23, 3.4.13.-). Catalysed by leucyl aminopeptidase: GTQ55_12580; aminopeptidase N: pepN; dipeptidase D: GTQ55_08565, pepD; PepB aminopeptidase: pepB.
NADP+ => NADPH. Isocitrate + NADP+ <=> 2-Oxoglutarate + CO2 + NADPH + H+ (R00267, EC 1.1.1.42). Catalysed by isocitrate dehydrogenase: GTQ55_09175.
NADP+ => NADPH. 6-Phospho-D-gluconate + NADP+ <=> D-Ribulose 5-phosphate + CO2 + NADPH + H+ (R01528, EC 1.1.1.44). Catalysed by 6-phosphogluconate dehydrogenase: gndA (GTQ55_11020).
NADP+ => NADPH. beta-D-Glucose 6-phosphate + NADP+ <=> D-Glucono-1,5-lactone 6-phosphate + NADPH + H+ (R02736, EC 1.1.1.363, 1.1.1.49). Catalysed by glucose-6-phosphate 1-dehydrogenase: zwf (GTQ55_04900).

Compounds on the reference map, across all species:
NADPH; NADP+; Acetyl-CoA; L-Glutamate; Glycine; Glutathione; Ascorbate; L-Ornithine; L-Cysteine; Glutathione disulfide; Putrescine; L-Amino acid; Spermidine; gamma-L-Glutamyl-L-cysteine; Spermine; RX; Cys-Gly; Cadaverine; 5-Oxoproline; Trypanothione; R-S-Glutathione; Trypanothione disulfide; Bis-gamma-glutamylcystine; (5-L-Glutamyl)-L-amino acid; Dehydroascorbate; S-Substituted L-cysteine; S-Substituted N-acetyl-L-cysteine; R-S-Cysteinylglycine; Glutathionylspermidine; Glutathionylspermine; Bis(glutathionyl)spermine; Bis(glutathionyl)spermine disulfide; Aminopropylcadaverine; Glutathionylaminopropylcadaverine; Homotrypanothione; Homotrypanothione disulfide; Tryparedoxin; Tryparedoxin disulfide

Modules complete in this genome:
Glutathione biosynthesis, glutamate => glutathione (M00118)

Related pathways:
Arginine biosynthesis; Alanine, aspartate and glutamate metabolism; Cysteine and methionine metabolism; Taurine and hypotaurine metabolism; Cyanoamino acid metabolism
